Transport, Inner Membrane in Aeromonas salmonicida subsp salmonicida A449 (part 2 of 2)
Subsystem of EMBL GEMs Aeromonas salmonicida subsp salmonicida A449, a genome-scale metabolic model of Aeromonas salmonicida subsp salmonicida A449. It holds 208 reactions and 136 genes.
The model file names no subsystems; reactions are grouped by the subsystem or pathway that their identifiers have in BiGG, VMH, KEGG or MetaCyc, so a group may be only a fragment of its pathway.

- H+ [periplasm] + Mn2+ [periplasm] => H+ [cytosol] + Mn2+ [cytosol]. Manganese (Mn+2) transport in via proton symport (periplasm), encoded by WP_085941415.1.
- Nitrogen [periplasm] <=> Nitrogen [cytosol]. Nitrogen exchange, diffusion (periplasm), no gene assigned.
- H+ [periplasm] + Nicotinate [periplasm] => H+ [cytosol] + Nicotinate [cytosol]. Nicotinic acid transport via proton symport  periplasm, no gene assigned.
- NMN [periplasm] => NMN [cytosol]. NMN permease (periplasm), encoded by pnuC.
- 2 H+ [periplasm] + Oxaloacetate [periplasm] => 2 H+ [cytosol] + Oxaloacetate [cytosol]. Oxaloacetate transport via proton symport 2 H  periplasm, encoded by WP_005317001.1.
- 2 H+ [periplasm] + Orotate [periplasm] => 2 H+ [cytosol] + Orotate [cytosol]. Orotate transport via proton symport (2 H) (periplasm), encoded by WP_005317001.1.
- ATP [cytosol] + H2O [cytosol] + 1,2-didodecanoyl-sn-glycerol 3-phosphate [cytosol] => ADP [cytosol] + H+ [cytosol] + Phosphate [cytosol] + 1,2-didodecanoyl-sn-glycerol 3-phosphate [periplasm]. Phosphatidate transport via ABC system (n-C12:0, periplasm), encoded by ONZ54_RS09010 or WP_005320091.1.
- ATP [cytosol] + H2O [cytosol] + 1,2-ditetradecanoyl-sn-glycerol 3-phosphate [cytosol] => ADP [cytosol] + H+ [cytosol] + Phosphate [cytosol] + 1,2-ditetradecanoyl-sn-glycerol 3-phosphate [periplasm]. Phosphatidate transport via ABC system (n-C14:0, periplasm), encoded by ONZ54_RS09010 or WP_005320091.1.
- ATP [cytosol] + H2O [cytosol] + 1,2-ditetradec-7-enoyl-sn-glycerol 3-phosphate [cytosol] => ADP [cytosol] + H+ [cytosol] + Phosphate [cytosol] + 1,2-ditetradec-7-enoyl-sn-glycerol 3-phosphate [periplasm]. Phosphatidate transport via ABC system (n-C14:1, periplasm), encoded by ONZ54_RS09010 or WP_005320091.1.
- ATP [cytosol] + H2O [cytosol] + 1,2-dihexadecanoyl-sn-glycerol 3-phosphate [cytosol] => ADP [cytosol] + H+ [cytosol] + Phosphate [cytosol] + 1,2-dihexadecanoyl-sn-glycerol 3-phosphate [periplasm]. Phosphatidate transport via ABC system (n-C16:0, periplasm), encoded by ONZ54_RS09010 or WP_005320091.1.
- ATP [cytosol] + H2O [cytosol] + 1,2-dihexadec-9-enoyl-sn-glycerol 3-phosphate [cytosol] => ADP [cytosol] + H+ [cytosol] + Phosphate [cytosol] + 1,2-dihexadec-9-enoyl-sn-glycerol 3-phosphate [periplasm]. Phosphatidate transport via ABC system (n-C16:1, periplasm), encoded by ONZ54_RS09010 or WP_005320091.1.
- ATP [cytosol] + H2O [cytosol] + 1,2-dioctadecanoyl-sn-glycerol 3-phosphate [cytosol] => ADP [cytosol] + H+ [cytosol] + Phosphate [cytosol] + 1,2-dioctadecanoyl-sn-glycerol 3-phosphate [periplasm]. Phosphatidate transport via ABC system (n-C18:0, periplasm), encoded by ONZ54_RS09010 or WP_005320091.1.
- ATP [cytosol] + H2O [cytosol] + 1,2-dioctadec-11-enoyl-sn-glycerol 3-phosphate [cytosol] => ADP [cytosol] + H+ [cytosol] + Phosphate [cytosol] + 1,2-dioctadec-11-enoyl-sn-glycerol 3-phosphate [periplasm]. Phosphatidate transport via ABC system (n-C18:1, periplasm), encoded by ONZ54_RS09010 or WP_005320091.1.
- Sodium [periplasm] + Phenylacetic acid [periplasm] <=> Sodium [cytosol] + Phenylacetic acid [cytosol]. Phenylacetic acid transport via sodium symport MSF, no gene assigned.
- ATP [cytosol] + H2O [cytosol] + Phosphatidylethanolamine (didodecanoyl, n-C12:0) [cytosol] => ADP [cytosol] + H+ [cytosol] + Phosphate [cytosol] + Phosphatidylethanolamine (didodecanoyl, n-C12:0) [periplasm]. Phosphatidylethanolamine transport via ABC system (n-C12:0, periplasm), encoded by ONZ54_RS09010 or WP_005320091.1.
- ATP [cytosol] + H2O [cytosol] + Phosphatidylethanolamine (ditetradecanoyl, n-C14:0) [cytosol] => ADP [cytosol] + H+ [cytosol] + Phosphate [cytosol] + Phosphatidylethanolamine (ditetradecanoyl, n-C14:0) [periplasm]. Phosphatidylethanolamine transport via ABC system (n-C14:0, periplasm), encoded by ONZ54_RS09010 or WP_005320091.1.
- ATP [cytosol] + H2O [cytosol] + Phosphatidylethanolamine (ditetradec-7-enoyl, n-C14:1) [cytosol] => ADP [cytosol] + H+ [cytosol] + Phosphate [cytosol] + Phosphatidylethanolamine (ditetradec-7-enoyl, n-C14:1) [periplasm]. Phosphatidylethanolamine transport via ABC system (n-C14:1, periplasm), encoded by ONZ54_RS09010 or WP_005320091.1.
- ATP [cytosol] + H2O [cytosol] + Phosphatidylethanolamine (dihexadecanoyl, n-C16:0) [cytosol] => ADP [cytosol] + H+ [cytosol] + Phosphate [cytosol] + Phosphatidylethanolamine (dihexadecanoyl, n-C16:0) [periplasm]. Phosphatidylethanolamine transport via ABC system (n-C16:0, periplasm), encoded by ONZ54_RS09010 or WP_005320091.1.
- ATP [cytosol] + H2O [cytosol] + Phosphatidylethanolamine (dihexadec-9enoyl, n-C16:1) [cytosol] => ADP [cytosol] + H+ [cytosol] + Phosphate [cytosol] + Phosphatidylethanolamine (dihexadec-9enoyl, n-C16:1) [periplasm]. Phosphatidylethanolamine transport via ABC system (n-C16:1, periplasm), encoded by ONZ54_RS09010 or WP_005320091.1.
- ATP [cytosol] + H2O [cytosol] + Phosphatidylethanolamine (dioctadecanoyl, n-C18:0) [cytosol] => ADP [cytosol] + H+ [cytosol] + Phosphate [cytosol] + Phosphatidylethanolamine (dioctadecanoyl, n-C18:0) [periplasm]. Phosphatidylethanolamine transport via ABC system (n-C18:0, periplasm), encoded by ONZ54_RS09010 or WP_005320091.1.
- ATP [cytosol] + H2O [cytosol] + Phosphatidylethanolamine (dioctadec-11-enoyl, n-C18:1) [cytosol] => ADP [cytosol] + H+ [cytosol] + Phosphate [cytosol] + Phosphatidylethanolamine (dioctadec-11-enoyl, n-C18:1) [periplasm]. Phosphatidylethanolamine transport via ABC system (n-C18:1, periplasm), encoded by ONZ54_RS09010 or WP_005320091.1.
- ATP [cytosol] + H2O [cytosol] + Phosphatidylglycerol (didodecanoyl, n-C12:0) [cytosol] => ADP [cytosol] + H+ [cytosol] + Phosphate [cytosol] + Phosphatidylglycerol (didodecanoyl, n-C12:0) [periplasm]. Phosphatidylglycerol transport via ABC system (n-C12:0, periplasm), encoded by ONZ54_RS09010 or WP_005320091.1.
- ATP [cytosol] + H2O [cytosol] + Phosphatidylglycerol (ditetradecanoyl, n-C14:0) [cytosol] => ADP [cytosol] + H+ [cytosol] + Phosphate [cytosol] + Phosphatidylglycerol (ditetradecanoyl, n-C14:0) [periplasm]. Phosphatidylglycerol transport via ABC system (n-C14:0, periplasm), encoded by ONZ54_RS09010 or WP_005320091.1.
- ATP [cytosol] + H2O [cytosol] + Phosphatidylglycerol (ditetradec-7-enoyl, n-C14:1) [cytosol] => ADP [cytosol] + H+ [cytosol] + Phosphate [cytosol] + Phosphatidylglycerol (ditetradec-7-enoyl, n-C14:1) [periplasm]. Phosphatidylglycerol transport via ABC system (n-C14:1, periplasm), encoded by ONZ54_RS09010 or WP_005320091.1.
- ATP [cytosol] + H2O [cytosol] + Phosphatidylglycerol (dihexadecanoyl, n-C16:0) [cytosol] => ADP [cytosol] + H+ [cytosol] + Phosphate [cytosol] + Phosphatidylglycerol (dihexadecanoyl, n-C16:0) [periplasm]. Phosphatidylglycerol transport via ABC system (n-C16:0, periplasm), encoded by ONZ54_RS09010 or WP_005320091.1.
- ATP [cytosol] + H2O [cytosol] + Phosphatidylglycerol (dihexadec-9-enoyl, n-C16:1) [cytosol] => ADP [cytosol] + H+ [cytosol] + Phosphate [cytosol] + Phosphatidylglycerol (dihexadec-9-enoyl, n-C16:1) [periplasm]. Phosphatidylglycerol transport via ABC system (n-C16:1, periplasm), encoded by ONZ54_RS09010 or WP_005320091.1.
- ATP [cytosol] + H2O [cytosol] + Phosphatidylglycerol (dioctadecanoyl, n-C18:0) [cytosol] => ADP [cytosol] + H+ [cytosol] + Phosphate [cytosol] + Phosphatidylglycerol (dioctadecanoyl, n-C18:0) [periplasm]. Phosphatidylglycerol transport via ABC system (n-C18:0, periplasm), encoded by ONZ54_RS09010 or WP_005320091.1.
- ATP [cytosol] + H2O [cytosol] + Phosphatidylglycerol (dioctadec-11-enoyl, n-C18:1) [cytosol] => ADP [cytosol] + H+ [cytosol] + Phosphate [cytosol] + Phosphatidylglycerol (dioctadec-11-enoyl, n-C18:1) [periplasm]. Phosphatidylglycerol transport via ABC system (n-C18:1, periplasm), encoded by ONZ54_RS09010 or WP_005320091.1.
- ATP [cytosol] + H2O [cytosol] + Phosphatidylglycerophosphate (didodecanoyl, n-C12:0) [cytosol] => ADP [cytosol] + H+ [cytosol] + Phosphate [cytosol] + Phosphatidylglycerophosphate (didodecanoyl, n-C12:0) [periplasm]. Phosphatidylglycerophosphate transport via ABC system (n-C12:0, periplasm), encoded by ONZ54_RS09010 or WP_005320091.1.
- ATP [cytosol] + H2O [cytosol] + Phosphatidylglycerophosphate (ditetradecanoyl, n-C14:0) [cytosol] => ADP [cytosol] + H+ [cytosol] + Phosphate [cytosol] + Phosphatidylglycerophosphate (ditetradecanoyl, n-C14:0) [periplasm]. Phosphatidylglycerophosphate transport via ABC system (n-C14:0, periplasm), encoded by ONZ54_RS09010 or WP_005320091.1.
- ATP [cytosol] + H2O [cytosol] + Phosphatidylglycerophosphate (ditetradec-7-enoyl, n-C14:1) [cytosol] => ADP [cytosol] + H+ [cytosol] + Phosphate [cytosol] + Phosphatidylglycerophosphate (ditetradec-7-enoyl, n-C14:1) [periplasm]. Phosphatidylglycerophosphate transport via ABC system (n-C14:1, periplasm), encoded by ONZ54_RS09010 or WP_005320091.1.
- ATP [cytosol] + H2O [cytosol] + Phosphatidylglycerophosphate (dihexadecanoyl, n-C16:0) [cytosol] => ADP [cytosol] + H+ [cytosol] + Phosphate [cytosol] + Phosphatidylglycerophosphate (dihexadecanoyl, n-C16:0) [periplasm]. Phosphatidylglycerophosphate transport via ABC system (n-C16:0, periplasm), encoded by ONZ54_RS09010 or WP_005320091.1.
- ATP [cytosol] + H2O [cytosol] + Phosphatidylglycerophosphate (dihexadec-9-enoyl, n-C16:1) [cytosol] => ADP [cytosol] + H+ [cytosol] + Phosphate [cytosol] + Phosphatidylglycerophosphate (dihexadec-9-enoyl, n-C16:1) [periplasm]. Phosphatidylglycerophosphate transport via ABC system (n-C16:1, periplasm), encoded by ONZ54_RS09010 or WP_005320091.1.
- ATP [cytosol] + H2O [cytosol] + Phosphatidylglycerophosphate (dioctadecanoyl, n-C18:0) [cytosol] => ADP [cytosol] + H+ [cytosol] + Phosphate [cytosol] + Phosphatidylglycerophosphate (dioctadecanoyl, n-C18:0) [periplasm]. Phosphatidylglycerophosphate transport via ABC system (n-C18:0, periplasm), encoded by ONZ54_RS09010 or WP_005320091.1.
- ATP [cytosol] + H2O [cytosol] + Phosphatidylglycerophosphate (dioctadec-11-enoyl, n-C18:1) [cytosol] => ADP [cytosol] + H+ [cytosol] + Phosphate [cytosol] + Phosphatidylglycerophosphate (dioctadec-11-enoyl, n-C18:1) [periplasm]. Phosphatidylglycerophosphate transport via ABC system (n-C18:1, periplasm), encoded by ONZ54_RS09010 or WP_005320091.1.
- H+ [periplasm] + L-Phenylalanine [periplasm] <=> H+ [cytosol] + L-Phenylalanine [cytosol]. L-phenylalanine reversible transport via proton symport (periplasm), encoded by WP_005310533.1.
- Sodium [periplasm] + (R)-Pantothenate [periplasm] => Sodium [cytosol] + (R)-Pantothenate [cytosol]. Pantothenate sodium symporter (periplasm), encoded by WP_005317659.1.
- Sodium [periplasm] + Propionate (n-C3:0) [periplasm] => Sodium [cytosol] + Propionate (n-C3:0) [cytosol]. Na+/Propionate symporter (periplasm), encoded by WP_005318714.1.
- H+ [periplasm] + Phenylpropanoate [periplasm] <=> H+ [cytosol] + Phenylpropanoate [cytosol]. 3-phenylpropionate transport via proton symport, reversible (periplasm), encoded by WP_005311748.1.
- ATP [cytosol] + H2O [cytosol] + L-Proline [periplasm] => ADP [cytosol] + H+ [cytosol] + Phosphate [cytosol] + L-Proline [cytosol]. L-proline transport via ABC system (periplasm), encoded by WP_005317729.1 and WP_005317734.1 and WP_005317736.1.
- ATP [cytosol] + H2O [cytosol] + L-Prolinylglycine [periplasm] => ADP [cytosol] + H+ [cytosol] + Phosphate [cytosol] + L-Prolinylglycine [cytosol]. L-Prolinylglycine (Pro-Gly) transport via ABC system (periplasm), encoded by (WP_005310755.1 and ONZ54_RS13420 and WP_005317877.1 and WP_011898402.1 and WP_085941622.1) or (WP_005310755.1 and ONZ54_RS05600 and WP_005317877.1 and WP_011898402.1 and WP_085941622.1).
- Sodium [periplasm] + L-Proline [periplasm] => Sodium [cytosol] + L-Proline [cytosol]. Na+/Proline-L symporter (periplasm), encoded by WP_005318714.1.
- ATP [cytosol] + H2O [cytosol] + Putrescine [periplasm] => ADP [cytosol] + H+ [cytosol] + Phosphate [cytosol] + Putrescine [cytosol]. Putrescine transport via ABC system (periplasm) (EC 3.6.3.31), encoded by (WP_005318327.1 and potA and ONZ54_RS21440 and ONZ54_RS21435) or (potA and ONZ54_RS21440 and ONZ54_RS21435 and WP_011898246.1).
- Ornithine [cytosol] + Putrescine [periplasm] <=> Putrescine [cytosol] + Ornithine [periplasm]. Putrescine/ornithine antiporter (periplasm), encoded by WP_011898989.1.
- Ornithine [cytosol] + L-Arginine [periplasm] <=> L-Arginine [cytosol] + Ornithine [periplasm]. Arginine/ornithine antiporter (periplasm), encoded by WP_005315436.1 or WP_011898556.1.
- Agmatine [cytosol] + L-Arginine [periplasm] <=> L-Arginine [cytosol] + Agmatine [periplasm]. Arginine/agmatine antiport (periplasm), encoded by WP_011898989.1.
- L-Arginine [cytosol] + H+ [periplasm] => H+ [cytosol] + L-Arginine [periplasm]. L-arginine transport out via proton antiport (cytoplasm to periplasm), encoded by WP_005315930.1.
- ATP [cytosol] + H2O [cytosol] + L-Arginine [periplasm] => ADP [cytosol] + L-Arginine [cytosol] + H+ [cytosol] + Phosphate [cytosol]. L-arginine transport via ABC system (periplasm) (EC 3.6.3.21), encoded by (ONZ54_RS14375 and ONZ54_RS14370 and ONZ54_RS14365 and WP_005310139.1) or (artM and WP_005313545.1 and ONZ54_RS03320 and WP_005313549.1).
- ATP [cytosol] + H2O [cytosol] + Ornithine [periplasm] => ADP [cytosol] + H+ [cytosol] + Ornithine [cytosol] + Phosphate [cytosol]. Ornithine transport via ABC system (periplasm) (EC 3.6.3.21), encoded by ONZ54_RS14375 and ONZ54_RS14370 and ONZ54_RS14365 and WP_005310139.1.
- H+ [periplasm] + Putrescine [periplasm] => H+ [cytosol] + Putrescine [cytosol]. Putrescine transport in via proton symport, encoded by ONZ54_RS16030 or WP_011898989.1.
- ATP [cytosol] + H2O [cytosol] + D-Ribose [periplasm] => ADP [cytosol] + H+ [cytosol] + Phosphate [cytosol] + D-Ribose [cytosol]. D-ribose transport via ABC system (periplasm) (EC 3.6.3.17), encoded by WP_005315573.1 and WP_005315574.1 and WP_005315575.1 and WP_005320033.1.
- ATP [cytosol] + H2O [cytosol] + Salmochelin-S4 [cytosol] => ADP [cytosol] + H+ [cytosol] + Phosphate [cytosol] + Salmochelin-S4 [periplasm]. Salmochelin S4 transport via ABC system periplasm, encoded by ONZ54_RS09010.
- Phosphoenolpyruvate [cytosol] + D-Sorbitol [periplasm] => Pyruvate [cytosol] + D-Sorbitol 6-phosphate [cytosol]. D-sorbitol transport via PEP:Pyr PTS (periplasm), encoded by ONZ54_RS16205 and ptsI and srlA and WP_005318637.1 and WP_005318640.1.
- H+ [periplasm] + L-Serine [periplasm] <=> H+ [cytosol] + L-Serine [cytosol]. L-serine reversible transport via proton symport (periplasm), encoded by WP_005311021.1 or WP_085941641.1.
- Sodium [periplasm] + L-Serine [periplasm] => Sodium [cytosol] + L-Serine [cytosol]. L-serine via sodium symport (periplasm), encoded by WP_005311019.1.
- ATP [cytosol] + H2O [cytosol] + Sulfite [periplasm] => ADP [cytosol] + H+ [cytosol] + Phosphate [cytosol] + Sulfite [cytosol]. Sulfite transport via ABC system (periplasm), encoded by WP_005313723.1 and WP_005313724.1 and WP_005313731.1 and WP_011898330.1.
- Phosphoenolpyruvate [cytosol] + Sucrose [periplasm] => Pyruvate [cytosol] + Sucrose 6-phosphate [cytosol]. Sucrose transport via PEP:Pyr  (periplasm), encoded by WP_005312603.1.
- D-tartrate [periplasm] <=> D-tartrate [cytosol]. D Tartrate facilitated transport periplasm, no gene assigned.
- 3 H+ [periplasm] + D-tartrate [periplasm] => 3 H+ [cytosol] + D-tartrate [cytosol]. D-tartrate transport via proton symport (3 H) (periplasm), encoded by WP_005312988.1.
- ATP [cytosol] + H2O [cytosol] + Taurine [periplasm] => ADP [cytosol] + H+ [cytosol] + Phosphate [cytosol] + Taurine [cytosol]. Taurine transport via ABC system (periplasm) (EC 3.6.3.36), no gene assigned.
- ATP [cytosol] + H2O [cytosol] + Thiamin [periplasm] => ADP [cytosol] + H+ [cytosol] + Phosphate [cytosol] + Thiamin [cytosol]. Thiamine transport via ABC system (periplasm), encoded by WP_005311574.1 and WP_005311576.1 and WP_005311578.1.
- H+ [periplasm] + Thymidine [periplasm] <=> H+ [cytosol] + Thymidine [cytosol]. Thymidine transport in via proton symport (periplasm), encoded by WP_005315986.1.
- Phosphoenolpyruvate [cytosol] + Trehalose [periplasm] => Pyruvate [cytosol] + Alpha,alpha'-Trehalose 6-phosphate [cytosol]. Trehalose transport via PEP:Pyr PTS (periplasm) (EC 2.7.1.69), encoded by WP_005320638.1.
- H+ [periplasm] + L-Tryptophan [periplasm] <=> H+ [cytosol] + L-Tryptophan [cytosol]. L-tryptophan reversible transport via proton symport (periplasm), encoded by WP_005310533.1 or ONZ54_RS22155.
- H+ [periplasm] + L-Tyrosine [periplasm] <=> H+ [cytosol] + L-Tyrosine [cytosol]. L-tyrosine reversible transport via proton symport (periplasm), encoded by WP_005310533.1 or WP_011898678.1.
- Urea [periplasm] <=> Urea [cytosol]. Urea transport via facilitate diffusion (periplasm), encoded by ONZ54_RS14535.
- H+ [periplasm] + Uridine [periplasm] <=> H+ [cytosol] + Uridine [cytosol]. Uridine transport in via proton symport (periplasm), encoded by WP_005315986.1.
- ATP [cytosol] + H2O [cytosol] + L-Valine [periplasm] => ADP [cytosol] + H+ [cytosol] + Phosphate [cytosol] + L-Valine [cytosol]. L-valine transport via ABC system (periplasm), encoded by livH and ONZ54_RS22200 and WP_005320649.1 and ONZ54_RS22210 and WP_085941669.1.
- H+ [periplasm] + L-Valine [periplasm] <=> H+ [cytosol] + L-Valine [cytosol]. L-valine reversible transport via proton symport (periplasm), encoded by WP_011899101.1.
- H+ [periplasm] + Xanthine [periplasm] => H+ [cytosol] + Xanthine [cytosol]. Xanthine transport in via proton symport (periplasm), encoded by WP_005316820.1.
- H+ [periplasm] + D-Xylose [periplasm] => H+ [cytosol] + D-Xylose [cytosol]. D-xylose transport in via proton symport (periplasm), no gene assigned.
- H+ [periplasm] + L-Xylulose [periplasm] => H+ [cytosol] + L-Xylulose [cytosol]. L-xylulose transport in via proton symport (periplasm), no gene assigned.
- ATP [cytosol] + H2O [cytosol] + L-Arabinose [periplasm] => ADP [cytosol] + L-Arabinose [cytosol] + H+ [cytosol] + Phosphate [cytosol]. L-arabinose transport via ABC system (periplasm) (EC 3.6.3.17), encoded by WP_005310822.1 and WP_005310824.1 and WP_011898811.1.
- L-Arabinose [cytosol] + H+ [periplasm] => H+ [cytosol] + L-Arabinose [periplasm]. L-arabinose transport via proton antiport (periplasm), encoded by WP_005310036.1.
- H+ [periplasm] + Arsenate [periplasm] <=> Arsenate [cytosol] + H+ [cytosol]. Arsenate reversible transport via symport (periplasm), no gene assigned.
- Arsenate [cytosol] + Sodium [periplasm] => Sodium [cytosol] + Arsenate [periplasm]. Arsenate transporter via sodium antiport (periplasm), encoded by WP_085941561.1.
- 1,5-Diaminopentane [cytosol] + H+ [periplasm] + L-Lysine [periplasm] => H+ [cytosol] + L-Lysine [cytosol] + 1,5-Diaminopentane [periplasm]. Lysine/Cadaverine antiporter (periplasm), encoded by cadB or WP_011898989.1.
- L-Lysine [cytosol] + H+ [periplasm] => H+ [cytosol] + L-Lysine [periplasm]. L-lysine transport out via proton antiport (cytoplasm to periplasm), encoded by WP_005315930.1 or WP_005318113.1.
- ATP [cytosol] + H2O [cytosol] + L-Lysine [periplasm] => ADP [cytosol] + H+ [cytosol] + L-Lysine [cytosol] + Phosphate [cytosol]. L-lysine transport via ABC system (periplasm) (EC 3.6.3.21), encoded by ONZ54_RS14375 and ONZ54_RS14370 and ONZ54_RS14365 and WP_005310139.1.
- ATP [cytosol] + L-Cysteine [cytosol] + H2O [cytosol] => ADP [cytosol] + H+ [cytosol] + Phosphate [cytosol] + L-Cysteine [periplasm]. L-cysteine export via ABC system (cytoplasm to periplasm) (EC 3.6.3.21), encoded by WP_005312394.1 and WP_005312396.1.
- ATP [cytosol] + H2O [cytosol] + L-Cysteine [periplasm] => ADP [cytosol] + L-Cysteine [cytosol] + H+ [cytosol] + Phosphate [cytosol]. L-cysteine uptake via ABC system (periplasm) (EC 3.6.3.21), encoded by ONZ54_RS22645 and ONZ54_RS22635 and WP_011899267.1.
- L-Cysteine [cytosol] => L-Cysteine [periplasm]. L-cysteine export via facilitated transport, encoded by WP_011899082.1.
- ATP [cytosol] + H2O [cytosol] + D Arabinose [periplasm] => ADP [cytosol] + H+ [cytosol] + Phosphate [cytosol] + D Arabinose [cytosol]. D-arabinose transport via ABC system (periplasm), encoded by (WP_005310822.1 and WP_005310824.1 and WP_011898811.1) or (WP_005310822.1 and WP_005319797.1 and WP_011898811.1).
- H+ [periplasm] + D Arabinose [cytosol] => H+ [cytosol] + D Arabinose [periplasm]. D-arabinose transport via proton antiport (periplasm), encoded by WP_085941603.1.
- H+ [periplasm] + D Arabinose [periplasm] => H+ [cytosol] + D Arabinose [cytosol]. D-arabinose transport via proton symport (periplasm), encoded by ONZ54_RS19480.
- Formate [periplasm] + H+ [periplasm] => Formate [cytosol] + H+ [cytosol]. Formate transport via proton symport (uptake only, periplasm), encoded by WP_005310913.1.
- Formate [cytosol] => Formate [periplasm]. Formate transport via diffusion (cytoplasm to periplasm), encoded by WP_005310913.1.
- Formate [cytosol] + Oxalate [periplasm] <=> Oxalate [cytosol] + Formate [periplasm]. Oxalate:Formate antiporter (periplasm), encoded by WP_085941550.1.
- H+ [cytosol] + Indole [cytosol] => H+ [periplasm] + Indole [periplasm]. Indole transport via proton symport, irreversible (periplasm), encoded by WP_005319108.1 or (WP_005319106.1 and WP_005319108.1) or (WP_005319106.1 and WP_005319108.1 and tolC).
- H+ [periplasm] + Indole [periplasm] <=> H+ [cytosol] + Indole [cytosol]. Indole transport via proton symport, reversible (periplasm), encoded by ONZ54_RS22155.
- ATP [cytosol] + H2O [cytosol] + Spermidine [periplasm] => ADP [cytosol] + H+ [cytosol] + Phosphate [cytosol] + Spermidine [cytosol]. Spermidine transport via ABC system (periplasm) (EC 3.6.3.31), no gene assigned.
- Spermidine [cytosol] + H+ [periplasm] => H+ [cytosol] + Spermidine [periplasm]. Spermidine transport out via proton antiport (periplasm), encoded by WP_005313167.1 and WP_063639046.1.
- ATP [cytosol] + H2O [cytosol] + L-Threonine [periplasm] => ADP [cytosol] + H+ [cytosol] + Phosphate [cytosol] + L-Threonine [cytosol]. L-threonine transport via ABC system (periplasm), encoded by livH and ONZ54_RS22200 and WP_005320649.1 and ONZ54_RS22210 and WP_085941669.1.
- L-Threonine [cytosol] + H+ [periplasm] => H+ [cytosol] + L-Threonine [periplasm]. L-threonine efflux transport via proton antiport (periplasm), encoded by WP_005314128.1.
- Sodium [periplasm] + L-Threonine [periplasm] => Sodium [cytosol] + L-Threonine [cytosol]. L-threonine  via sodium symport (periplasm), encoded by WP_005311019.1.